Asparagine biosynthesis in Ignavibacterium album JCM 16511

Genome GCF_000258405.1 (Other_Bacteria); 1 of 2 orthologous groups present.

- AsnB, Asparagine synthetase B (glutamine-hydrolyzing) (COG0367; EC 6.3.5.4): IALB_RS10335 (WP_014560932.1, 611 aa), IALB_RS12355 (WP_014561335.1, 659 aa)
  L-aspartate + L-glutamine + ATP + H2O = L-asparagine + L-glutamate + AMP + diphosphate + H(+)
Not found in this genome: AsnA (COG2502)
